# One carbon pool by folate - Crateriforma conspicua
KEGG pathway ccop00670
Organism: Crateriforma conspicua (Prokaryotes > Bacteria > Planctomycetota > Crateriforma)
The steps and any description are KEGG's general ones. This genome's genes are matched to them by orthology.
Class: Metabolism > Metabolism of cofactors and vitamins

[C1-unit interconversion, prokaryotes (module M00140, partly present)]
Step 1: Tetrahydrofolate <=> 5,10-Methylenetetrahydrofolate. 5,10-Methylenetetrahydrofolate + Glycine + H2O <=> Tetrahydrofolate + L-Serine (R00945, EC 2.1.2.1). Catalysed by glycine hydroxymethyltransferase: glyA (Mal65_53590).
Step 2: 5,10-Methylenetetrahydrofolate <=> 5,10-Methenyltetrahydrofolate. 5,10-Methylenetetrahydrofolate + NADP+ <=> 5,10-Methenyltetrahydrofolate + NADPH (R01220, EC 1.5.1.5). Catalysed by methylenetetrahydrofolate/methylenetetrahydromethanopterin dehydrogenase (NADP+): mtdA (Mal65_19270); methylenetetrahydrofolate dehydrogenase (NADP+) / methenyltetrahydrofolate cyclohydrolase: folD (Mal65_44780).
Step 3: 5,10-Methenyltetrahydrofolate <=> 10-Formyltetrahydrofolate. 5,10-Methenyltetrahydrofolate + H2O <=> 10-Formyltetrahydrofolate + H+ (R01655, EC 3.5.4.9). Catalysed by methylenetetrahydrofolate dehydrogenase (NADP+) / methenyltetrahydrofolate cyclohydrolase: folD.
Step 4: 10-Formyltetrahydrofolate <=> Tetrahydrofolate. Reaction R00943. No gene is listed for this step.

[Methionine degradation (module M00035, partly present)]
Step 1: L-Methionine => S-Adenosyl-L-methionine. Orthophosphate + Diphosphate + S-Adenosyl-L-methionine <=> ATP + L-Methionine + H2O (R00177, EC 2.5.1.6). Catalysed by S-adenosylmethionine synthetase: metK (Mal65_08840).
Step 2: S-Adenosyl-L-methionine => S-Adenosyl-L-homocysteine. Reaction R04858. No gene is listed for this step.
Step 3: S-Adenosyl-L-homocysteine => L-Homocysteine. S-Adenosyl-L-homocysteine + H2O <=> Adenosine + L-Homocysteine (R00192, EC 3.13.2.1). Catalysed by adenosylhomocysteinase: Mal65_24650.
Step 4: L-Serine + L-Homocysteine => L-Cystathionine. Reaction R01290. No gene is listed for this step.

[Further reactions]
5-Methyltetrahydrofolate <=> Tetrahydrofolate. 5-Methyltetrahydrofolate + L-Homocysteine <=> Tetrahydrofolate + L-Methionine (R00946, EC 2.1.1.13). Catalysed by 5-methyltetrahydrofolate--homocysteine methyltransferase: metH_2 (Mal65_45660).
Tetrahydrofolate <=> 5,10-Methylenetetrahydrofolate. [Protein]-S8-aminomethyldihydrolipoyllysine + Tetrahydrofolate <=> Dihydrolipoylprotein + 5,10-Methylenetetrahydrofolate + Ammonia (R04125, EC 2.1.2.10). Catalysed by glycine cleavage system T protein (aminomethyltransferase): gcvT (Mal65_49720).
5,10-Methylenetetrahydrofolate <=> Dihydrofolate. dUMP + 5,10-Methylenetetrahydrofolate <=> Dihydrofolate + dTMP (R02101, EC 2.1.1.45). Catalysed by thymidylate synthase: thyA2 (Mal65_40770).
Dihydrofolate <=> Tetrahydrofolate. Tetrahydrofolate + NAD+ <=> Dihydrofolate + NADH + H+ (R00936, EC 1.5.1.3). Catalysed by dihydrofolate reductase: dhfrIII (Mal65_40760).
Dihydrofolate <=> Tetrahydrofolate. Tetrahydrofolate + NADP+ <=> Dihydrofolate + NADPH + H+ (R00939, EC 1.5.1.3). Catalysed by dihydrofolate reductase: dhfrIII.
5,10-Methylenetetrahydrofolate => 5-Methyltetrahydrofolate. 5-Methyltetrahydrofolate + NAD+ <=> 5,10-Methylenetetrahydrofolate + NADH + H+ (R07168, EC 1.5.1.54). Catalysed by methylenetetrahydrofolate reductase (NADH): metF (Mal65_42620).
5,10-Methenyltetrahydrofolate => Folinic acid. Folinic acid <=> 5,10-Methenyltetrahydrofolate + H2O (R02300, EC 2.1.2.10). Catalysed by glycine cleavage system T protein (aminomethyltransferase): gcvT.
Folinic acid => 5,10-Methenyltetrahydrofolate. ATP + Folinic acid + H+ <=> ADP + Orthophosphate + 5,10-Methenyltetrahydrofolate (R02301, EC 6.3.3.2). Catalysed by 5-formyltetrahydrofolate cyclo-ligase: Mal65_19520.
5,10-Methenyltetrahydrofolate => Tetrahydrofolate. 5'-Phosphoribosylglycinamide + 5,10-Methenyltetrahydrofolate + H2O <=> 5'-Phosphoribosyl-N-formylglycinamide + Tetrahydrofolate (R04326, EC 2.1.2.2). Catalysed by phosphoribosylglycinamide formyltransferase 1: purN (Mal65_23150).
10-Formyltetrahydrofolate => Tetrahydrofolate. 10-Formyltetrahydrofolate + H2O <=> Formate + Tetrahydrofolate (R00944, EC 3.5.1.10). Catalysed by formyltetrahydrofolate deformylase: purU (Mal65_08430).
10-Formyltetrahydrofolate <=> Tetrahydrofolate. 10-Formyltetrahydrofolate + 5'-Phosphoribosylglycinamide <=> Tetrahydrofolate + 5'-Phosphoribosyl-N-formylglycinamide (R04325, EC 2.1.2.2). Catalysed by phosphoribosylglycinamide formyltransferase 1: purN.
10-Formyltetrahydrofolate <=> Tetrahydrofolate. 10-Formyltetrahydrofolate + 1-(5'-Phosphoribosyl)-5-amino-4-imidazolecarboxamide <=> Tetrahydrofolate + 1-(5'-Phosphoribosyl)-5-formamido-4-imidazolecarboxamide (R04560, EC 2.1.2.3). Catalysed by phosphoribosylaminoimidazolecarboxamide formyltransferase / IMP cyclohydrolase: purH (Mal65_00730).
Folate => Tetrahydrofolate. Tetrahydrofolate + 2 NAD+ <=> Folate + 2 NADH + 2 H+ (R00937, EC 1.5.1.3). Catalysed by dihydrofolate reductase: dhfrIII.
Folate => Tetrahydrofolate. Tetrahydrofolate + 2 NADP+ <=> Folate + 2 NADPH + 2 H+ (R00940, EC 1.5.1.3). Catalysed by dihydrofolate reductase: dhfrIII.
Folate <=> Dihydrofolate. Dihydrofolate + NAD+ <=> Folate + NADH + H+ (R02235, EC 1.5.1.3). Catalysed by dihydrofolate reductase: dhfrIII.
Folate <=> Dihydrofolate. Dihydrofolate + NADP+ <=> Folate + NADPH + H+ (R02236, EC 1.5.1.3). Catalysed by dihydrofolate reductase: dhfrIII.

[Other genes on the map]
gcvPA (Mal65_49740): putative glycine dehydrogenase (decarboxylating) subunit 1 [K00282; EC 1.4.4.2]
gcvPB (Mal65_49750): putative glycine dehydrogenase (decarboxylating) subunit 2 [K00283; EC 1.4.4.2]
lpdA (Mal65_08730): Dihydrolipoyl dehydrogenase [K00382; EC 1.8.1.4]
lpd (Mal65_21530): Dihydrolipoyl dehydrogenase [K00382; EC 1.8.1.4]
gcvH_1 (Mal65_28440): Glycine cleavage system H protein [K02437]
gcvH_2 (Mal65_49730): Glycine cleavage system H protein [K02437]

[Modules complete in this genome]
Glycine cleavage system (M00621)
